# Vesicle trafficking > clathrin coated vesicle (CCV) machinery > clathrin triskelion > heavy chain

Organism: Cyanidioschyzon merolae
Source: MapMan bin assignment (Mercator4 X4, Ensembl Plants 39)

Genes assigned to this bin (1):
- CYME_CMF103C (clathrin heavy chain)

Identifier: 22.1.1.1
Parent bin: Vesicle trafficking > clathrin coated vesicle (CCV) machinery > clathrin triskelion
